IMP biosynthesis via de novo pathway in Acetilactobacillus jinshanensis

Class: Purine metabolism. Proteins placed by automatic annotation (unreviewed entries).

Sub-pathway: 5-amino-1-(5-phospho-D-ribosyl)imidazole-4-carboxamide from 5-amino-1-(5-phospho-D-ribosyl)imidazole-4-carboxylate
Step 2 of 2: adenylosuccinate lyase (EC 4.3.2.2). Genes: purB (ELX58_05055, A0A4P6ZL08)
  N(6)-(1,2-dicarboxyethyl)-AMP = fumarate + AMP [RHEA:16853]
  (2S)-2-[5-amino-1-(5-phospho-beta-D-ribosyl)imidazole-4-carboxamido]succinate = 5-amino-1-(5-phospho-beta-D-ribosyl)imidazole-4-carboxamide + fumarate [RHEA:23920]
